Pathway: Fat digestion and absorption - Eumetopias jubatus (Steller sea lion)
KEGG pathway eju04975
Organism: Eumetopias jubatus (Steller sea lion) (Eukaryotes > Animals > Mammals > Carnivora)
Projected from a reference pathway through KEGG orthologs, so not all of it need apply to this organism.
Class: Organismal Systems > Digestive system

Fat is an important energy source from food. More than 95% of dietary fat is long-chain triacylglycerols (TAG), the remaining being phospholipids (4.5%) and sterols. In the small intestine lumen, dietary TAG is hydrolyzed to fatty acids (FA) and monoacylglycerols (MAG) by pancreatic lipase. These products are then emulsified with the help of phospholipids (PL) and bile acids (BA) present in bile to form micelles. Free FAs and MAGs are taken up by the enterocyte where they are rapidly resynthesized in endoplasmic reticulum (ER) to form TAG. PLs from the diet as well as bile - mainly LPA - too are absorbed by the enterocyte and are acylated to form phosphatidic acid (PA), which is also converted into TAG. Absorbed cholesterol (CL) is acylated to cholesterol esters (CE). Within the ER, TAG joins CE and apolipoprotein B (ApoB) to form chylomicrons that enter circulation through the lymph.

Interactions and regulation (reference wiring, genes placed by orthology)
  Key: -> activation, -| inhibition, => induced expression, =| repressed expression, --- binding, -+- dissociation, ..> indirect effect, -/- lost interaction, ... state change.
  FABP2 --- Fatty acid
  FABP1 --- Fatty acid

Genes
  ACAT2 (114209259): acetyl-CoA acetyltransferase, cytosolic [K00626; EC 2.3.1.9]
  ACAT1 (114211295): acetyl-CoA acetyltransferase, mitochondrial [K00626; EC 2.3.1.9]
  114203590: group IIF secretory phospholipase A2-like [K01047; EC 3.1.1.4]
  PLA2G2F (114203591): group IIF secretory phospholipase A2-like [K01047; EC 3.1.1.4]
  PLA2G5 (114213149): calcium-dependent phospholipase A2 [K01047; EC 3.1.1.4]
  PLA2G2E (114213177): group IIE secretory phospholipase A2 [K01047; EC 3.1.1.4]
  PLA2G2F (114213263): group IIF secretory phospholipase A2 [K01047; EC 3.1.1.4]
  114213395: group IID secretory phospholipase A2-like [K01047; EC 3.1.1.4]
  PLA2G12B (114214227): group XIIB secretory phospholipase A2-like protein isoform X1 [K01047; EC 3.1.1.4]
  PLA2G1B (114219160): phospholipase A2 isoform X1 [K01047; EC 3.1.1.4]
  PLA2G10 (114219868): group 10 secretory phospholipase A2-like [K01047; EC 3.1.1.4]
  PLA2G12A (114222681): group XIIA secretory phospholipase A2 isoform X1 [K01047; EC 3.1.1.4]
  PLA2G3 (114225152): group 3 secretory phospholipase A2 [K01047; EC 3.1.1.4]
  PLPP3 (114212111): phospholipid phosphatase 3 [K01080; EC 3.1.3.4, 3.1.3.113, 3.1.3.114, 3.1.3.115]
  PLPP1 (114221020): phospholipid phosphatase 1 isoform X1 [K01080; EC 3.1.3.4, 3.1.3.113, 3.1.3.114, 3.1.3.115]
  PLPP2 (114226349): phospholipid phosphatase 2 [K01080; EC 3.1.3.4, 3.1.3.113, 3.1.3.114, 3.1.3.115]
  ABCA1 (114213494): ATP-binding cassette, subfamily A (ABC1), member 1 [K05641]
  ABCG5 (114209826): ATP-binding cassette sub-family G member 5 [K05683]
  ABCG8 (114209833): ATP-binding cassette sub-family G member 8 [K05684]
  CD36 (114221839): platelet glycoprotein 4 [K06259]
  SLC27A1 (114196467): solute carrier family 27 (fatty acid transporter), member 1/4 [K08745; EC 6.2.1.-]
  SLC27A4 (114212822): solute carrier family 27 (fatty acid transporter), member 1/4 [K08745; EC 6.2.1.-]
  FABP1 (114223498): fatty acid-binding protein, liver [K08750]
  FABP2 (114196656): fatty acid-binding protein 2, intestinal [K08751]
  APOA1 (114211307): apolipoprotein A-I [K08757]
  APOA4 (114211281): apolipoprotein A-IV [K08760]
  DGAT1 (114201092): diacylglycerol O-acyltransferase 1 [K11155; EC 2.3.1.20, 2.3.1.75, 2.3.1.76]
  DGAT2 (114218654): diacylglycerol O-acyltransferase 2 [K11160; EC 2.3.1.20, 2.3.1.75]
  CEL (114198867): bile salt-activated lipase [K12298; EC 3.1.1.3, 3.1.1.13]
  AGPAT2 (114201888): 1-acyl-sn-glycerol-3-phosphate acyltransferase beta [K13509; EC 2.3.1.51]
  AGPAT1 (114222154): 1-acyl-sn-glycerol-3-phosphate acyltransferase alpha [K13509; EC 2.3.1.51]
  SCARB1 (114203088): scavenger receptor class B member 1 [K13885]
  114203089: scavenger receptor class B member 1 [K13885]
  PNLIP (114223057): pancreatic triacylglycerol lipase isoform X1 [K14073; EC 3.1.1.3]
  PNLIPRP1 (114223038): inactive pancreatic lipase-related protein 1 [K14074; EC 3.1.1.3]
  PNLIPRP2 (114223089): pancreatic lipase-related protein 2 [K14075; EC 3.1.1.3]
  LIPF (114210330): gastric triacylglycerol lipase isoform X1 [K14452; EC 3.1.1.3]
  GOT2 (114202043): aspartate aminotransferase, mitochondrial [K14455; EC 2.6.1.1]
  MOGAT3 (114214280): 2-acylglycerol O-acyltransferase 3 [K14456; EC 2.3.1.20, 2.3.1.22]
  MOGAT2 (114218652): 2-acylglycerol O-acyltransferase 2 [K14457; EC 2.3.1.22]
  CLPS (114222246): colipase [K14460]
  NPC1L1 (114202285): Niemann-Pick C1-like protein 1 [K14461]
  APOB (114205915): apolipoprotein B-100 [K14462]
  MTTP (114201321): microsomal triglyceride transfer protein large subunit [K14463]
